# Protein biosynthesis > ribosome biogenesis > rRNA biosynthesis > rRNA transcription > rDNA chromatin transcription factor (NCL)

Organism: Punica granatum
Source: MapMan bin assignment (PLAZA 5.0)

Genes assigned to this bin (1):
- PGR142G2595

Identifier: 17.1.1.1.1
Parent bin: Protein biosynthesis > ribosome biogenesis > rRNA biosynthesis > rRNA transcription
